Glycerol degradation via glycerol kinase pathway in Kalanchoe fedtschenkoi

Class: Polyol metabolism. Proteins placed by automatic annotation (unreviewed entries).

Sub-pathway: sn-glycerol 3-phosphate from glycerol
Step 1 of 1: glycerol kinase (EC 2.7.1.30). Genes: Kaladp0036s0138.v1.1 (A0A7N0TGE1), Kaladp0037s0359.v1.1 (A0A7N0TIB7)
  glycerol + ATP = sn-glycerol 3-phosphate + ADP + H(+) [RHEA:21644]
